Organism: Lactococcus lactis 1064-C11
Source: Lactococcus_lactis_1064_C11_PGDB PathoLogic 1.0 (computationally predicted pathway/genome database)

Reactions in order:
1. L-lysine + H+ => cadaverine + CO2 (EC 4.1.1.18)
   enzyme: putative cadmium-transporting ATPase, encoded by cadA (PPHIGDPK_00828)

Genes (1): cadA

Pathway name: cadaverine biosynthesis

Identifier: PWY0-1601
Synonyms: acid resistance system 4; L-lysine-dependent acid resistance
Pathway class: Acid Resistance; Amine and Polyamine Biosynthesis
Evidence: computational
